3,4-dihydroxybenzoate biosynthesis in Pseudomonas bharatica CSV86

Class: Aromatic compound metabolism. Proteins placed by automatic annotation (unreviewed entries).

Sub-pathway: 3,4-dihydroxybenzoate from 3-dehydroquinate
Step 2 of 2: 3-dehydroshikimate dehydratase (EC 4.2.1.118). Genes: CSV86_021820 (L1M0V2)
  3-dehydroshikimate = 3,4-dihydroxybenzoate + H2O [RHEA:24848]
